CTP biosynthesis via de novo pathway in Larkinella arboricola

Class: Pyrimidine metabolism. Proteins placed by automatic annotation (unreviewed entries).

Sub-pathway: UDP from UMP (UMPK route)
Step 1 of 1: UMP kinase (EC 2.7.4.22). Genes: pyrH (LX87_03782, A0A327WTT3)
  UMP + ATP = UDP + ADP [RHEA:24400]

Sub-pathway: CTP from UDP
Step 2 of 2: CTP synthase (glutamine hydrolyzing) (EC 6.3.4.2). Genes: pyrG (LX87_01553, A0A327X0J9)
  UTP + L-glutamine + ATP + H2O = CTP + L-glutamate + ADP + phosphate + 2 H(+) [RHEA:26426]
  UTP + NH4(+) + ATP = CTP + ADP + phosphate + 2 H(+) [RHEA:16597]
  L-glutamine + H2O = L-glutamate + NH4(+) [RHEA:15889]
